A KEGG organism pathway
Organism: Hippoglossus hippoglossus (Atlantic halibut) (Eukaryotes > Animals > Fishes > other Teleostei)
The steps and any description are KEGG's general ones. This genome's genes are matched to them by orthology.

Interactions and regulation (reference wiring, genes placed by orthology)
  Key: -> activation, -| inhibition, => induced expression, =| repressed expression, --- binding, -+- dissociation, ..> indirect effect, -/- lost interaction, ... state change.
  amfra/117758314 [AMFR] -> the complex of uba52/rps27a/ubb + mfn1b group (mfn1b, mfn1a, mfn2, rhot1a, rhot1b, rhot2, fkbp8, tomm70, 117763021 [FKBP8]) (ubiquitination)
  smurf2/smurf1/117759717 [SMURF] -> the complex of uba52/rps27a/ubb + mfn1b group (ubiquitination)
  traf2a/traf2b/117771259 [TRAF2] -> the complex of uba52/rps27a/ubb + mfn1b group (ubiquitination)
  marchf5l/marchf5 -> the complex of uba52/rps27a/ubb + mfn1b group (ubiquitination)
  ambra1b -> pink1; huwe1
  pink1 -> bcl2l1/117761095 [BCL2L1] (phosphorylation)
  bcl2l1/117761095 [BCL2L1] -| pgam5
  pgam5 -| fundc1/117776263 [FUNDC1] (dephosphorylation)
  fundc1/117776263 [FUNDC1] --- gabarapa group (gabarapa, gabarapl2, map1lc3a, map1lc3b, map1lc3c, map1lc3cl, 117752555 [GABARAP], zgc:92606)
  huwe1 -> the complex of uba52/rps27a/ubb + mfn1b group (ubiquitination)
  the complex of pink1 + tomm40l/tomm40/si:dkey-71l1.1 + tomm70 + tomm20b/tomm20a + tomm7 -> siah1; arih1; becn1
  the complex of pink1 + tomm40l/tomm40/si:dkey-71l1.1 + tomm70 + tomm20b/tomm20a + tomm7 -> prkn (phosphorylation)
  arih1 -> the complex of uba52/rps27a/ubb + mfn1b group (ubiquitination)
  siah1 -> the complex of uba52/rps27a/ubb + mfn1b group (ubiquitination)
  prkn -> the complex of uba52/rps27a/ubb + mfn1b group (ubiquitination)
  prkn -| mfn2
  mfn2 --- opa1
  mul1/mul2/mul3 -> the complex of uba52/rps27a/ubb + mfn1b group (ubiquitination)
  usp8 -> prkn
  117757639 [USP15] -| mfn1b group
  mfn1b group --- tax1bp1a/tax1bp1b; sqstm1; calcoco2; optn; nbr1a/nbr1b
  calcoco2 --- gabarapa group
  sqstm1 --- gabarapa group
  tax1bp1a/tax1bp1b --- gabarapa group
  nbr1a/nbr1b --- gabarapa group
  optn --- gabarapa group
  usp30 -| mfn1b group
  csnk2a2b group (csnk2a2b, csnk2b, 117759164 [CSNK2A], 117760928 [CSNK2A], 117776685 [CSNK2A], 117776703 [CSNK2B]) -| fundc1/117776263 [FUNDC1] (phosphorylation)
  src/117761119 [SRC] -| fundc1/117776263 [FUNDC1] (phosphorylation)
  ulk1a/ulk1b -> fundc1/117776263 [FUNDC1]; bnip4/zgc:73226 (phosphorylation)
  bnip4/zgc:73226 --- gabarapa group
  eif2ak3 -> eif2s1b (phosphorylation)
  eif2s1b -> atf4a/atf4b
  atf4a/atf4b => prkn
  kras group (kras, rras2, 117763573 [HRAS], zgc:55558, si:ch73-116o1.2) -> hif1al/117755590 [HIF1A]/117755591 [HIF1A] (indirect effect)
  hif1al/117755590 [HIF1A]/117755591 [HIF1A] => bnip4/zgc:73226
  mapk8b group (mapk8b, mapk9, mapk10, mapk8a) -> jun group (jun, 117771428 [JUN], 117771429 [JUN], 117778239 [JUN]) (phosphorylation)
  e2f1 => bnip4/zgc:73226
  rela =| bnip4/zgc:73226
  bcl2l13 --- gabarapa group
  fkbp8/117763021 [FKBP8] --- gabarapa group
  mul1/mul2/mul3 --- gabarapa group
  samm50l/samm50 --- gabarapa group
  phb2b --- gabarapa group
  nlrx1 --- gabarapa group
  mtx3/mtx2/117776964 [MTX] --- gabarapa group
  rabgef1l group (rabgef1l, rabgef1, 117768297 [RABGEF1], 117774586 [RABGEF1]) -> rab5ab group (rab5ab, rab5b, rab5c, 117770628 [RAB5A], 117754942 [RAB5B], 117753448 [RAB5C])
  the complex of mon1a/mon1bb + ccz1 -> 117761057 [RAB7A]/si:dkey-13a21.4/117761367 [RAB7A]
  prkn -> mitfa/mitfb; tfeb; tfe3b/tfe3a (indirect effect)
  fis1 -> tbc1d15/tbc1d17/si:dkey-238d18.4
  tbc1d15/tbc1d17/si:dkey-238d18.4 -> 117761057 [RAB7A]/si:dkey-13a21.4/117761367 [RAB7A]

Genes
  117763573: GTPase HRas [K02833]
  uba52 (117759863): ubiquitin-60S ribosomal protein L40 [K02927]
  rps27a (117775038): ubiquitin-40S ribosomal protein S27a [K02977]
  117759164: casein kinase II subunit alpha'-like isoform X1 [K03097; EC 2.7.11.1]
  117760928: casein kinase II subunit alpha isoform X1 [K03097; EC 2.7.11.1]
  csnk2a2b (117763424): casein kinase II subunit alpha' isoform X1 [K03097; EC 2.7.11.1]
  117776685: casein kinase II subunit alpha-like [K03097; EC 2.7.11.1]
  csnk2b (117770097): casein kinase II subunit beta [K03115]
  117776703: casein kinase II subunit beta [K03115]
  traf2a (117767837): TNF receptor-associated factor 2 isoform X1 [K03173; EC 2.3.2.27]
  traf2b (117771243): TNF receptor-associated factor 2 [K03173; EC 2.3.2.27]
  117771259: TNF receptor-associated factor 2-like isoform X1 [K03173; EC 2.3.2.27]
  eif2s1b (117758218): eukaryotic translation initiation factor 2 subunit 1b [K03237]
  atf4a (117759410): cyclic AMP-dependent transcription factor ATF-4 [K04374]
  atf4b (117766567): activating transcription factor 4b [K04374]
  mapk8b (117752542): mitogen-activated protein kinase 8 isoform X1 [K04440; EC 2.7.11.24]
  mapk9 (117769257): mitogen-activated protein kinase 9 [K04440; EC 2.7.11.24]
  mapk10 (117772227): mitogen-activated protein kinase 10 isoform X1 [K04440; EC 2.7.11.24]
  mapk8a (117775780): mitogen-activated protein kinase 8 isoform X1 [K04440; EC 2.7.11.24]
  jun (117760139): transcription factor AP-1 [K04448]
  117771428: transcription factor jun-D-like [K04448]
  117771429: transcription factor jun-D-like [K04448]
  117778239: transcription factor AP-1-like [K04448]
  tp53 (117752065): cellular tumor antigen p53 [K04451]
  siah1 (117762915): E3 ubiquitin-protein ligase Siah1 [K04506; EC 2.3.2.27]
  prkn (117775686): E3 ubiquitin-protein ligase parkin isoform X1 [K04556; EC 2.3.2.31]
  117761095: Bcl-2-like 1 (apoptosis regulator Bcl-X) [K04570]
  bcl2l1 (117765073): LOW QUALITY PROTEIN: bcl-2-like protein 1 [K04570]
  117759717: LOW QUALITY PROTEIN: E3 ubiquitin-protein ligase SMURF2-like [K04678; EC 2.3.2.26]
  smurf2 (117766232): E3 ubiquitin-protein ligase SMURF2 isoform X1 [K04678; EC 2.3.2.26]
  smurf1 (117766234): E3 ubiquitin-protein ligase SMURF1 isoform X1 [K04678; EC 2.3.2.26]
  sp1 (117761907): transcription factor Sp1 isoform X1 [K04684]
  rela (117751799): transcription factor p65 isoform X1 [K04735]
  pink1 (117764342): serine/threonine-protein kinase PINK1, mitochondrial isoform X1 [K05688; EC 2.7.11.1]
  117761119: proto-oncogene tyrosine-protein kinase Src-like isoform X1 [K05704; EC 2.7.10.2]
  src (117764349): proto-oncogene tyrosine-protein kinase Src isoform X1 [K05704; EC 2.7.10.2]
  mfn2 (117765118): mitofusin 2 [K06030; EC 3.6.5.-]
  samm50l (117757504): outer membrane protein insertion porin family [K07277]
  samm50 (117763666): outer membrane protein insertion porin family [K07277]
  kras (117762987): GTPase KRas isoform X1 [K07827]
  zgc:55558 (117766775): GTPase HRas [K07827]
  rras2 (117754890): ras-related protein R-Ras2 [K07830]
  si:ch73-116o1.2 (117754920): ras-related protein M-Ras [K07831]
  rhot1a (117765916): mitochondrial Rho GTPase 1 [K07870; EC 3.6.5.-]
  rhot1b (117771745): mitochondrial Rho GTPase 1 [K07870; EC 3.6.5.-]
  rhot2 (117752619): mitochondrial Rho GTPase 2 [K07871; EC 3.6.5.-]
  117770628: ras-related protein Rab-5A [K07887]
  rab5ab (117777113): RAB5A, member RAS oncogene family, b [K07887]
  117754942: ras-related protein Rab-42-like [K07888]
  rab5b (117755305): ras-related protein Rab-5B [K07888]
  117753448: ras-related protein Rab-5C-like [K07889]
  rab5c (117765902): ras-related protein Rab-5C [K07889]
  117761057: ras-related protein rab7-like [K07897; EC 3.6.5.2]
  si:dkey-13a21.4 (117761096): ras-related protein rab7 isoform X1 [K07897; EC 3.6.5.2]
  117761367: ras-related protein rab7 [K07897; EC 3.6.5.2]
  117755590: hypoxia-inducible factor 1-alpha-like isoform X1 [K08268]
  117755591: hypoxia-inducible factor 1-alpha-like isoform X1 [K08268]
  hif1al (117773295): hypoxia inducible factor 1 subunit alpha, like isoform X1 [K08268]
  becn1 (117752374): beclin-1 [K08334]
  gabarapa (117752082): GABA(A) receptor-associated protein a [K08341]
  117752555: GABA(A) receptor-associated protein [K08341]
  gabarapl2 (117763863): gamma-aminobutyric acid receptor-associated protein-like 2 [K08341]
  zgc:92606 (117776843): gamma-aminobutyric acid receptor-associated protein-like 1 [K08341]
  ubb (117774023): polyubiquitin-B isoform X1 [K08770]
  eif2ak3 (117756372): eukaryotic translation initiation factor 2-alpha kinase 3 [K08860; EC 2.7.11.1]
  tfe3b (117761606): transcription factor E3b isoform X1 [K09105]
  tfe3a (117765238): transcription factor E3a [K09105]
  foxo3a (117756109): forkhead box protein O3a [K09408]
  foxo3b (117758842): forkhead box protein O3B [K09408]
  foxo6b (117770704): forkhead box protein O6b [K09408]
  mitfa (117761901): melanocyte inducing transcription factor a [K09455]
  mitfb (117764414): melanocyte inducing transcription factor b isoform X1 [K09455]
  fkbp8 (117760874): peptidyl-prolyl cis-trans isomerase FKBP8 [K09574; EC 5.2.1.8]
  117763021: peptidyl-prolyl cis-trans isomerase FKBP8-like isoform X1 [K09574; EC 5.2.1.8]
  map1lc3a (117762200): microtubule-associated proteins 1A/1B light chain 3A [K10435]
  map1lc3b (117763151): LOW QUALITY PROTEIN: microtubule-associated proteins 1A/1B light chain 3B [K10435]
  map1lc3c (117764695): microtubule-associated proteins 1A/1B light chain 3C [K10435]
  map1lc3cl (117769631): microtubule-associated proteins 1A/1B light chain 3C [K10435]
  huwe1 (117764732): E3 ubiquitin-protein ligase HUWE1 isoform X1 [K10592; EC 2.3.2.26]
  117758314: E3 ubiquitin-protein ligase AMFR-like isoform X1 [K10636; EC 2.3.2.36]
  amfra (117763829): autocrine motility factor receptor a isoform X1 [K10636; EC 2.3.2.36]
  marchf5l (117771369): E3 ubiquitin-protein ligase MARCHF5 [K10660; EC 2.3.2.27]
  marchf5 (117775834): E3 ubiquitin-protein ligase MARCH5 [K10660; EC 2.3.2.27]
  tomm40l (117770246): mitochondrial import receptor subunit TOM40 [K11518]
  si:dkey-71l1.1 (117774184): mitochondrial import receptor subunit TOM40 [K11518]
  tomm40 (117776991): mitochondrial import receptor subunit TOM40 [K11518]
  usp8 (117754154): ubiquitin carboxyl-terminal hydrolase 8 isoform X1 [K11839; EC 3.4.19.12]
  usp30 (117767686): ubiquitin carboxyl-terminal hydrolase 30 isoform X1 [K11851; EC 3.4.19.12]
  arih1 (117763817): E3 ubiquitin-protein ligase arih1 isoform X1 [K11968; EC 2.3.2.31]
  nlrx1 (117772537): NLR family member X1 [K12653]
  vcp (117767233): transitional endoplasmic reticulum ATPase [K13525]
  zgc:136908 (117768646): transitional endoplasmic reticulum ATPase isoform X1 [K13525]
  sqstm1 (117769074): sequestosome-1 isoform X1 [K14381]
  zgc:73226 (117772147): BCL2/adenovirus E1B 19 kDa protein-interacting protein 3 [K15464]
  bnip4 (117775381): BCL2 interacting protein 4 [K15464]
  bcl2l13 (117763258): Bcl-2-like protein 13 [K15485]
  tfeb (117761484): transcription factor EB isoform X1 [K15590]
  pgam5 (117767976): serine/threonine-protein phosphatase PGAM5, mitochondrial isoform X1 [K15637; EC 3.1.3.16]
  mul1 (117764541): mitochondrial ubiquitin ligase activator of NFKB 1 [K15688; EC 2.3.2.27]
  mul2 (117778793): mitochondrial ubiquitin ligase activator of nfkb 1-A [K15688; EC 2.3.2.27]
  mul3 (117778939): mitochondrial ubiquitin ligase activator of nfkb 1-A [K15688; EC 2.3.2.27]
  opa1 (117759698): dynamin-like 120 kDa protein, mitochondrial isoform X1 [K17079; EC 3.6.5.5]
  phb2b (117760105): prohibitin-2b [K17081]
  e2f1 (117765303): transcription factor E2F1 [K17454]
  tomm70 (117760246): mitochondrial import receptor subunit TOM70 [K17768]
  tomm20b (117764669): mitochondrial import receptor subunit TOM20 [K17770]
  tomm20a (117775727): mitochondrial import receptor subunit TOM20 [K17770]
  tomm7 (117770771): mitochondrial import receptor subunit TOM7 [K17771]
  mtx3 (117767272): metaxin [K17776]
  mtx2 (117775817): metaxin [K17776]
  117776964: metaxin [K17776]
  atg9a (117755531): autophagy-related protein 9A [K17907]
  atg9b (117778040): autophagy-related protein 9B [K17907]
  fis1 (117779403): mitochondrial fission 1 protein [K17969]
  ambra1b (117762638): activating molecule in BECN1-regulated autophagy protein 1b isoform X1 [K17985]
  fundc1 (117754461): FUN14 domain-containing protein 1 [K17986]
  117776263: FUN14 domain-containing protein 1 [K17986]
  nbr1a (117752844): NBR1 autophagy cargo receptor a isoform X1 [K17987]
  nbr1b (117765828): next to BRCA1 gene 1 protein isoform X1 [K17987]
  tbc1d17 (117766354): TBC1 domain family member 17 [K19945]
  optn (117757244): optineurin [K19946]
  117768297: Rab5 GDP/GTP exchange factor [K20131]
  rabgef1l (117772840): Rab5 GDP/GTP exchange factor [K20131]
  rabgef1 (117774208): Rab5 GDP/GTP exchange factor [K20131]
  117774586: Rab5 GDP/GTP exchange factor [K20131]
  tbc1d15 (117762643): TBC1 domain family member 15 [K20168]
  si:dkey-238d18.4 (117776558): TBC1 domain family member 15 [K20168]
  mon1a (117761597): vacuolar fusion protein MON1 [K20195]
  mon1bb (117761702): vacuolar fusion protein MON1 [K20195]
  117757639: ubiquitin carboxyl-terminal hydrolase 15-like isoform X1 [K21343; EC 3.4.19.12]
  tax1bp1a (117770225): tax1-binding protein 1 homolog A [K21347]
  tax1bp1b (117776342): tax1-binding protein 1 homolog B [K21347]
  calcoco2 (117752863): calcium-binding and coiled-coil domain-containing protein 2 isoform X1 [K21348]
  mfn1b (117759908): mitofusin 1 [K21356; EC 3.6.5.-]
  mfn1a (117777867): mitofusin 1 [K21356; EC 3.6.5.-]
  ulk1a (117768171): serine/threonine-protein kinase ULK1a isoform X1 [K21357; EC 2.7.11.1]
  ulk1b (117771635): serine/threonine-protein kinase ULK1 isoform X1 [K21357; EC 2.7.11.1]
  ccz1 (117752852): vacuolar fusion protein CCZ1, animal type [K27045]

The pathway described above: Mitophagy - animal - Hippoglossus hippoglossus (Atlantic halibut)
KEGG pathway hhip04137
Class: Cellular Processes > Transport and catabolism
